# Chromatin organisation > organelle machinery > plastid nucleoid-associated activities > DNA-binding factor (PEND)

Organism: Miscanthus sinensis
Source: MapMan bin assignment (PLAZA 5.0)

Genes assigned to this bin (2):
- Misin15G122700
- Misin14G103000

Identifier: 12.6.2.1
Parent bin: Chromatin organisation > organelle machinery > plastid nucleoid-associated activities
